Pathway: Base excision repair - Pseudalkalibacillus nanhaiensis
KEGG pathway pnh03410
Organism: Pseudalkalibacillus nanhaiensis (Prokaryotes > Bacteria > Bacilli > Pseudalkalibacillus)
Derived from the reference map by orthology, which does not show that the pathway is active here.
Only part of this genome's gene assignments is listed here.
Class: Genetic Information Processing > Replication and repair

Base excision repair (BER) is the predominant DNA damage repair pathway for the processing of small base lesions, derived from oxidation and alkylation damages. BER is normally defined as DNA repair initiated by lesion-specific DNA glycosylases and completed by either of the two sub-pathways: short-patch BER where only one nucleotide is replaced and long-patch BER where 2-13 nucleotides are replaced. Each sub-pathway of BER relies on the formation of protein complexes that assemble at the site of the DNA lesion and facilitate repair in a coordinated fashion. This process of complex formation appears to provide an increase in specificity and efficiency to the BER pathway, thereby facilitating the maintenance of genome integrity by preventing the accumulation of highly toxic repair intermediates.

Genes:
* ligA (V1497_01925): DNA ligase (NAD+) [K01972; EC 6.5.1.2]
* polA (V1497_13840): DNA polymerase I [K02335; EC 2.7.7.7]
* mutY (V1497_02885): A/G-specific adenine glycosylase [K03575; EC 3.2.2.31]
* mug (V1497_09660): double-stranded uracil-DNA glycosylase [K03649; EC 3.2.2.28]
* recJ (V1497_13160): single-stranded-DNA-specific exonuclease [K07462; EC 3.1.-.-]
* mutM (V1497_13835): formamidopyrimidine-DNA glycosylase [K10563; EC 3.2.2.23, 4.2.99.18]
* nth (V1497_10660): endonuclease III [K10773; EC 3.2.2.-, 4.2.99.18]
